Interferon alpha/beta signaling

Organism: Sus scrofa
Source: Reactome R-SSC-909733; GO: type I interferon-mediated signaling pathway (GO:0060337)

Inferred computationally, by protein orthology, from the curated human pathway; names of forms and residue numbers follow that pathway's proteins.

Parent pathway: Interferon Signaling
Child pathways:
- Regulation of IFNA/IFNB signaling

Evidence (PubMed): 8702790, 8605876, 17969444, 8621447

Steps, following the curated links (steps without a link are placed after those that make their inputs):

Step 1. IFNAR2:JAK1:STAT2 binds type 1 interferon analogs
Equation: IFNAR2:JAK1:STAT2 [plasma membrane] + type 1 interferon analogs [extracellular region] → IFNAR2:JAK1:STAT2:type 1 interferon analogs [plasma membrane]
Where:
  IFNAR2:JAK1:STAT2 = complex of STAT2, JAK1, IFNAR2-2
  type 1 interferon analogs = any of recombinant IFNA2a (LMA), recombinant IFNA2b (DRIPL), recombinant IFNB1a (DRIPL), recombinant IFNB1b (DRIPL), peginterferon alfa-2a (47205819), peginterferon alfa-2b (NNIP), peginterferon beta-1a (COLORO)
  IFNAR2:JAK1:STAT2:type 1 interferon analogs = complex of IFNAR2:JAK1:STAT2, type 1 interferon analogs
Evidence (PubMed): 32661006, 33117408, 11377645, 32758689, 25371710, 32661059, 32862111, 32574262, 33189161, 33396578, 32416070, 18035202, 33193462

Step 2. IFNAR2:JAK1:STAT2 binds JAK1,2 inhibitors
Equation: IFNAR2:JAK1:STAT2 [plasma membrane] + JAK1,2 inhibitors [cytosol] → IFNAR2:JAK1:STAT2:JAK1,2 inhibitors [plasma membrane]
Where:
  JAK1,2 inhibitors = any of LY3009104, INC424, CP-690550, delgocitinib
  LY3009104 = baricitinib [Guide to Pharmacology:7792]
  INC424 = ruxolitinib [Guide to Pharmacology:5688]
  CP-690550 = tofacitinib [Guide to Pharmacology:5677]
  delgocitinib = delgocitinib [Guide to Pharmacology:9619]
  IFNAR2:JAK1:STAT2:JAK1,2 inhibitors = complex of IFNAR2:JAK1:STAT2, JAK1,2 inhibitors
Evidence (PubMed): 20130243, 20363976, 32278797, 32511913, 32032529, 24417533

Step 3. IFN alpha/beta binds to IFNAR2
Equation: IFNAR2:JAK1:STAT2 [plasma membrane] + IFNA/B [extracellular region] → IFNA/B:IFNAR2:JAK1:STAT2 [plasma membrane]
Activators (+): IFNAR2:JAK1:STAT2:type 1 interferon analogs [plasma membrane]
Inhibited by: IFNAR2:JAK1:STAT2:JAK1,2 inhibitors [plasma membrane]
Where:
  IFNA/B = any of IFNA, IFNB1
  IFNA = any of Homologues of IFNA10, Homologues of IFNA2, IFN-alpha-13(22-189)
  Homologues of IFNA10 = any of IFN-ALPHA-15(24-189), IFN-ALPHA-8, A0A5G2QHB7(24-189), A0A8W4F7R3(24-189), LOC100737904(24-189), IFN-alpha-4, IFN-alpha-9, IFN-alpha-13(24-189), IFN-alpha-17(24-189), LOC100156936(24-189), IFNA10 (IFN-ALPHA-10), IFN-alpha-1, IFNA10
  Homologues of IFNA2 = any of IFN-ALPHA-15(24-188), IFN-ALPHA-8, A0A5G2QHB7(24-188), A0A8W4F7R3(24-188), LOC100737904(24-188), IFN-alpha-4, IFN-alpha-9, IFN-alpha-13(24-188), IFN-alpha-17(24-188), LOC100156936(24-188), IFNA2 (IFN-ALPHA-10), IFN-alpha-1, IFNA2 (IFNA1)
  IFNA/B:IFNAR2:JAK1:STAT2 = complex of IFNAR2:JAK1:STAT2, IFNA/B
Evidence (PubMed): 9121453, 8156998, 17969444, 15312780, 15778442, 10395669, 12842042, 9334213, 11786546
Followed by: step 4

Step 4. Recruitment of IFNAR1
Equation: IFNA/B:IFNAR2:JAK1:STAT2 + IFNAR1:TYK2 → IFNA/B:IFNAR2:JAK1:STAT2:IFNAR1:TYK2
Location: plasma membrane
Inhibited by: IFNAR1:TYK2:TYK2 inhibitors
Where:
  IFNAR1:TYK2 = complex of TYK2, IFNAR1
  IFNA/B:IFNAR2:JAK1:STAT2:IFNAR1:TYK2 = complex of IFNA/B:IFNAR2:JAK1:STAT2, IFNAR1:TYK2
  IFNAR1:TYK2:TYK2 inhibitors = complex of TYK2 inhibitors, IFNAR1:TYK2
  TYK2 inhibitors = any of LY3009104, INC424, CP-690550
Evidence (PubMed): 15449939, 17969444, 15312780, 16171819
Followed by: step 5

Step 5. Activation of JAK kinases
Equation: IFNA/B:IFNAR2:JAK1:STAT2:IFNAR1:TYK2 [plasma membrane] + 3 ATP [cytosol] → 3 ADP [cytosol] + IFNA/B:IFNAR2:p-JAK1:STAT2:IFNAR1:p-TYK2 [plasma membrane]
Catalyst: IFNA/B:IFNAR2:JAK1:STAT2:IFNAR1:TYK2 [plasma membrane], protein tyrosine kinase activity (EC 2.7.10.2)
Inhibited by: p-TYK2:p-IFNAR1:SOCS-1/SOCS-3:IFNA/B:IFNAR2:p-JAK1:STAT2 [plasma membrane]
Where:
  IFNA/B:IFNAR2:p-JAK1:STAT2:IFNAR1:p-TYK2 = complex of IFNA/B:IFNAR2:p-JAK1:STAT2, IFNAR1:p-TYK2
  IFNA/B:IFNAR2:p-JAK1:STAT2 = complex of IFNA/B, IFNAR2:p-JAK1:STAT2
  IFNAR2:p-JAK1:STAT2 = complex of STAT2, IFNAR2-2, p-Y-JAK1
  p-Y-JAK1: with O4'-phospho-L-tyrosine
  IFNAR1:p-TYK2 = complex of p-Y1054,Y1055-TYK2, IFNAR1
  p-Y1054,Y1055-TYK2: with O4'-phospho-L-tyrosine at 1055, O4'-phospho-L-tyrosine at 1054
  p-TYK2:p-IFNAR1:SOCS-1/SOCS-3:IFNA/B:IFNAR2:p-JAK1:STAT2 = complex of IFNA/B:IFNAR2:p-JAK1:STAT2, p-IFNAR1:p-TYK2:SOCS-1/SOCS-3
  p-IFNAR1:p-TYK2:SOCS-1/SOCS-3 = complex of SOCS-1 and SOCS-3, p-Y1054,Y1055-TYK2, phospho-IFNAR1
  SOCS-1 and SOCS-3 = any of SOCS1, SOCS3
  phospho-IFNAR1: with O4'-phospho-L-tyrosine at 466, O4'-phospho-L-tyrosine at 481
Evidence (PubMed): 8702790, 9334213, 11100472
Followed by: step 6
Leads on, in another pathway, to: Dephosphorylation of TYK2 by PTP1B (in Regulation of IFNA/IFNB signaling)

Step 6. Phosphorylation of INFAR1 by TYK2
Equation: 2 ATP [cytosol] + IFNA/B:IFNAR2:p-JAK1:STAT2:IFNAR1:p-TYK2 [plasma membrane] → 2 ADP [cytosol] + IFNA/B:IFNAR2:p-JAK1:STAT2:p-IFNAR1:p-TYK2 [plasma membrane]
Catalyst: IFNA/B:IFNAR2:p-JAK1:STAT2:IFNAR1:p-TYK2 [plasma membrane], protein tyrosine kinase activity (active unit: p-Y1054,Y1055-TYK2) (EC 2.7.10.2)
Where:
  IFNA/B:IFNAR2:p-JAK1:STAT2:p-IFNAR1:p-TYK2 = complex of IFNA/B:IFNAR2:p-JAK1:STAT2, p-IFNAR1:p-TYK2
  p-IFNAR1:p-TYK2 = complex of p-Y1054,Y1055-TYK2, phospho-IFNAR1
Evidence (PubMed): 8605876, 7526154
Followed by: step 7

Step 7. Recruitment of STAT2 to p-IFNAR1
Equation: STAT2 [cytosol] + IFNA/B:IFNAR2:p-JAK1:STAT2:p-IFNAR1:p-TYK2 [plasma membrane] → IFNA/B:IFNAR2:p-JAK1:STAT2:p-IFNAR1:p-TYK2:STAT2 [plasma membrane]
Inhibited by: multiubiquitinated STAT2 [cytosol]
Where:
  IFNA/B:IFNAR2:p-JAK1:STAT2:p-IFNAR1:p-TYK2:STAT2 = complex of STAT2:p-IFNAR1:p-TYK2, IFNA/B, IFNAR2:p-JAK1:STAT2
  STAT2:p-IFNAR1:p-TYK2 = complex of STAT2, p-Y1054,Y1055-TYK2, phospho-IFNAR1
  multiubiquitinated STAT2 = complex of STAT2, 4 ubiquitin
  ubiquitin = any of RPS27A(1-76), UBA52(1-76), UBC(1-76)
Evidence (PubMed): 8605876, 17251292
Followed by: step 8

Step 8. Phosphorylation of STAT2
Equation: ATP [cytosol] + IFNA/B:IFNAR2:p-JAK1:STAT2:p-IFNAR1:p-TYK2:STAT2 [plasma membrane] → ADP [cytosol] + IFNA/B:IFNAR2:p-JAK1:STAT2:p-IFNAR1:p-TYK2:p-STAT2 [plasma membrane]
Catalyst: IFNA/B:IFNAR2:p-JAK1:STAT2:p-IFNAR1:p-TYK2:STAT2 [plasma membrane], protein tyrosine kinase activity (active unit: p-Y1054,Y1055-TYK2) (EC 2.7.10.2)
Where:
  IFNA/B:IFNAR2:p-JAK1:STAT2:p-IFNAR1:p-TYK2:p-STAT2 = complex of p-STAT2:p-IFNAR1:p-TYK2, IFNA/B, IFNAR2:p-JAK1:STAT2
  p-STAT2:p-IFNAR1:p-TYK2 = complex of p-Y1054,Y1055-TYK2, phospho-IFNAR1, phospho-STAT2 {O4'-phospho-L-tyrosine at 690}
Evidence (PubMed): 16987978, 8197134, 10542297
Followed by: step 9

Step 9. Formation of p-STAT1 homodimer
Equation: 2 STAT1-1 + 2 ATP → 2 ADP + p-Y701-STAT1-1 dimer
Location: cytosol
Catalyst: IFNA/B:IFNAR2:p-JAK1:STAT2:p-IFNAR1:p-TYK2:p-STAT2 [plasma membrane], protein tyrosine kinase activity (active unit: p-Y-JAK1) (EC 2.7.10.2)
Where:
  p-Y701-STAT1-1 dimer = complex of 2 phospho-STAT1(1-750) {O4'-phospho-L-tyrosine at 701}
Evidence (PubMed): 17351669, 7510216
Followed by: step 12

Step 10. Release of p-STAT2:p-STAT1 dimer
Equation: IFNA/B:IFNAR2:p-JAK1:STAT2:p-IFNAR1:p-TYK2:p-STAT2:p-STAT1 [plasma membrane] → p-STAT2:p-STAT1 [cytosol] + IFNA/B:IFNAR2:p-JAK1:STAT2:p-IFNAR1:p-TYK2 [plasma membrane]
Where:
  IFNA/B:IFNAR2:p-JAK1:STAT2:p-IFNAR1:p-TYK2:p-STAT2:p-STAT1 = complex of IFNA/B, p-STAT2:p-STAT1:p-IFNAR1:p-TYK2, IFNAR2:p-JAK1:STAT2
  p-STAT2:p-STAT1:p-IFNAR1:p-TYK2 = complex of p-STAT2:p-STAT1, p-Y1054,Y1055-TYK2, phospho-IFNAR1
  p-STAT2:p-STAT1 = complex of phospho-STAT1(1-750) {O4'-phospho-L-tyrosine at 701}, phospho-STAT2 {O4'-phospho-L-tyrosine at 690}
Evidence (PubMed): 17351669, 8621447
Followed by: step 11

Step 11. Interaction of IRF9 with p-STAT2:p-STAT1
Equation: p-STAT2:p-STAT1 + IRF9 → ISGF3
Location: cytosol
Where:
  ISGF3 = complex of p-STAT2:p-STAT1, IRF9
Evidence (PubMed): 7537377, 8621447, 9242679
Followed by: step 12

Step 12. p-STAT1 dimer binds KPNA1
Equation: 2 I3L9F7 + p-STAT1 dimer, ISGF3 → p-STAT1 dimer:KPNA1
Location: cytosol
Where:
  p-STAT1 dimer, ISGF3 = any of p-Y701-STAT1-1 dimer, ISGF3
  p-STAT1 dimer:KPNA1 = any of ISGF3:KPNA1, p-Y701-STAT1:KPNA1
  ISGF3:KPNA1 = complex of I3L9F7, ISGF3
  p-Y701-STAT1:KPNA1 = complex of p-Y701-STAT1-1 dimer, I3L9F7
Evidence (PubMed): 20643137, 22520844, 11927559, 10353244, 12048190
Followed by: step 13

Step 13. p-STAT1dimer:KPNA1 binds KPNB1
Equation: 2 KPNB1 + p-STAT1 dimer:KPNA1 → p-STAT1 dimer:KPNA1:KPNB1
Location: cytosol
Where:
  p-STAT1 dimer:KPNA1:KPNB1 = any of ISGF3:KPNA1:KPNB1, p-Y701-STAT1:KPNA1:KPNB1
  ISGF3:KPNA1:KPNB1 = complex of ISGF3:KPNA1, KPNB1
  p-Y701-STAT1:KPNA1:KPNB1 = complex of p-Y701-STAT1-1 dimer, I3L9F7, KPNB1
Evidence (PubMed): 20643137, 22520844, 11927559, 18845677, 21029754, 10353244, 33097660, 7604027, 17596301, 12048190, 34097873
Followed by: step 14, step 15

Step 14. Translocation of p-STAT1:p-STAT1 dimer to nucleus
Equation: p-Y701-STAT1:KPNA1:KPNB1 [cytosol] → p-Y701-STAT1 dimer [nucleoplasm] + I3L9F7 [nucleoplasm] + KPNB1 [nucleoplasm]
Where:
  p-Y701-STAT1 dimer = complex of 2 phospho-STAT1(1-750) {O4'-phospho-L-tyrosine at 701}
Evidence (PubMed): 7510216

Step 15. Translocation of ISGF3 complex to nucleus
Equation: ISGF3:KPNA1:KPNB1 [cytosol] → I3L9F7 [nucleoplasm] + ISGF3 [nucleoplasm] + KPNB1 [nucleoplasm]
Evidence (PubMed): 17351669

Step 16. ABCE1 binds RNASEL, inhibiting it
Equation: ABCE1 + RNASEL dimer → ABCE1:RNASEL dimer
Location: mitochondrial matrix
Where:
  RNASEL dimer = complex of 2 RNASEL
  ABCE1:RNASEL dimer = complex of ABCE1, RNASEL dimer
Evidence (PubMed): 9847332, 11585831, 9660177

Step 17. IFNAR1:TYK2 binds TYK2 inhibitors
Equation: TYK2 inhibitors [cytosol] + IFNAR1:TYK2 [plasma membrane] → IFNAR1:TYK2:TYK2 inhibitors [plasma membrane]
Evidence (PubMed): 23061660, 32113509, 32032529, 24417533

Members (sub-pathways included) (39): 47205819, A0A5G2QHB7, A0A8W4F7R3, ABCE1, COLORO, DRIPL, I3L9F7, IFN-ALPHA-1, IFN-ALPHA-10, IFN-ALPHA-13, IFN-ALPHA-15, IFN-ALPHA-17, IFN-ALPHA-4, IFN-ALPHA-8, IFN-ALPHA-9, IFNA1, IFNAR1, IFNAR2, IFNB1, IRF9, JAK1, KPNB1, LMA, LOC100156936, LOC100737904, NNIP, PTPN1, PTPN11, PTPN6, RNASEL, RPS27A, SOCS1, SOCS3, STAT1, STAT2, TYK2, UBA52, UBC, USP18